Organism: Marinomonas aquiplantarum. Proteins placed by automatic annotation (unreviewed entries).

Sub-pathway: CO(2) and NH(3) from urea (urease route)
Step 1 of 1: urease (EC 3.5.1.5). Genes: ureB (DFP76_10898, A0A366CV92), ureA (DFP76_10897, A0A366CV93), ureC (DFP76_10899, A0A366CVC0)
  urea + 2 H2O + H(+) = hydrogencarbonate + 2 NH4(+) [RHEA:20557]

Pathway: urea degradation (nitrogen metabolism) in Marinomonas aquiplantarum.
